Organism: Egibacter rhizosphaerae EGI 80759, genome GCF_004322855.1 (Actinomycetota); 12 of 18 orthologous groups of one pathway present.

- Pgi, Glucose-6-phosphate isomerase (COG0166; EC 5.3.1.9): ER308_RS09575 (WP_131154774.1, 546 aa)
- OxdD, Oxalate decarboxylase/archaeal phosphoglucose isomerase (COG2140; EC 5.3.1.9): ER308_RS10410 (WP_165491982.1, 189 aa)
- PfkA, 6-phosphofructokinase, ATP- or PPi-dependent (COG0205; EC 2.7.1.11;EC 2.7.1.90): ER308_RS00300 (WP_205745797.1, 345 aa), ER308_RS07590 (WP_131154425.1, 323 aa), ER308_RS17085 (WP_131156108.1, 382 aa)
- RbsK, 6-phosphofructokinase, ribokinase family (COG0524; EC 2.7.1.11): ER308_RS05415 (WP_131154034.1, 315 aa), ER308_RS05665 (WP_165491849.1, 316 aa), ER308_RS07835 (WP_131154467.1, 365 aa), ER308_RS08020 (WP_165491906.1, 636 aa), ER308_RS16540 (WP_165492182.1, 325 aa), ER308_RS18250 (WP_131156313.1, 328 aa), ER308_RS18510 (WP_131156356.1, 339 aa), ER308_RS20705 (WP_205745781.1, 314 aa)
- FbaB, Fructose bisphosphate aldolase, class IA (COG1830; EC 4.1.2.13): ER308_RS11705 (WP_131155159.1, 361 aa)
- TpiA, Triosephosphate isomerase (COG0149; EC 5.3.1.1): ER308_RS20820 (WP_131156751.1, 259 aa)
- GapA, Glyceraldehyde-3-phosphate dehydrogenase (COG0057; EC 1.2.1.12): ER308_RS20830 (WP_131156752.1, 334 aa)
- Pgk, 3-phosphoglycerate kinase (COG0126; EC 2.7.2.3): ER308_RS20825 (WP_131157150.1, 405 aa)
- GpmA, Phosphoglycerate mutase, BPG-dependent (COG0588; EC 5.4.2.11): ER308_RS19945 (WP_131156605.1, 204 aa)
- ApgM, Phosphoglycerate mutase, BPG-independent, archaeal type (COG3635; EC 5.4.2.12): ER308_RS03990 (WP_205745888.1, 395 aa), ER308_RS09800 (WP_165491965.1, 398 aa)
- Eno, Enolase (COG0148; EC 4.2.1.11): ER308_RS17090 (WP_131156109.1, 434 aa)
- PykF, Pyruvate kinase (COG0469; EC 2.7.1.40): ER308_RS17455 (WP_131156173.1, 482 aa)
Not found in this genome: Glk (COG0837), Hxk (COG5026), Pfk2 (COG4809), Fba (COG0191), Fba1 (COG3588), GpmI (COG0696)

Pathway or system: Glycolysis.
